MapMan bin: Coenzyme metabolism > tetrapyrrol biosynthesis > 5-aminolevulinic acid formation
Species: Zea mays
Database: MapMan bin assignment (PLAZA 5.0)
Identifier: 7.12.1
Parent bin: Coenzyme metabolism > tetrapyrrol biosynthesis
Child terms with annotated genes: Coenzyme metabolism > tetrapyrrol biosynthesis > 5-aminolevulinic acid formation > glutamyl-tRNA synthetase (GluRS) (3); Coenzyme metabolism > tetrapyrrol biosynthesis > 5-aminolevulinic acid formation > glutamyl-tRNA reductase (3); Coenzyme metabolism > tetrapyrrol biosynthesis > 5-aminolevulinic acid formation > glutamyl-tRNA reductase regulation (4); Coenzyme metabolism > tetrapyrrol biosynthesis > 5-aminolevulinic acid formation > glutamate-1-semialdehyde-2,1-aminomutase (1)

Coenzyme metabolism > tetrapyrrol biosynthesis > 5-aminolevulinic acid formation > glutamyl-tRNA synthetase (GluRS) (3):
LOC100383787, LOC103654929, Zm00001eb428990

Coenzyme metabolism > tetrapyrrol biosynthesis > 5-aminolevulinic acid formation > glutamyl-tRNA reductase (3):
LOC103626130, LOC100193466, LOC100191548

Coenzyme metabolism > tetrapyrrol biosynthesis > 5-aminolevulinic acid formation > glutamyl-tRNA reductase regulation (4):
Zm00001eb319280, LOC100278396, LOC100280701, LOC100193191

Coenzyme metabolism > tetrapyrrol biosynthesis > 5-aminolevulinic acid formation > glutamate-1-semialdehyde-2,1-aminomutase (1):
LOC100193482
